Organism: Glycine max
Source: SoyCyc table of 20230103 (computationally predicted pathway/genome database)

Steps:
1. UDP-α-D-glucose + a 1,4-β-D-glucan => a 1,4-β-D-glucan + UDP (EC 2.4.1.168)
   no enzyme is linked to this step in the database
2. a 1,4-β-D-glucan + UDP-α-D-xylose => a GXGG xylogulcan + UDP (EC 2.4.2.39)
   enzyme: xyloglucan 6-xylosyltransferase, encoded by Glyma.16G087600, Glyma.04G076500, Glyma.04G048100, Glyma.17G196700, Glyma.17G102400, Glyma.08G222800, Glyma.01G195000, Glyma.15G148000, Glyma.07G003800, Glyma.11G046800, Glyma.09G044800, Glyma.13G070300, Glyma.05G086400, Glyma.05G106900, Glyma.05G024800, Glyma.14G136900, Glyma.14G090000, Glyma.06G077700, Glyma.06G049400, Glyma.03G086600, Glyma.03G213400, Glyma.19G012700, Glyma.19G210200
3. a GXGG xylogulcan + 2 UDP-α-D-xylose => an XXXG xylogulcan + 2 UDP + 2 H+ (EC 2.4.2.39)
   enzyme: xyloglucan 6-xylosyltransferase, encoded by Glyma.16G087600, Glyma.04G076500, Glyma.04G048100, Glyma.17G196700, Glyma.17G102400, Glyma.08G222800, Glyma.01G195000, Glyma.15G148000, Glyma.07G003800, Glyma.11G046800, Glyma.09G044800, Glyma.13G070300, Glyma.05G086400, Glyma.05G106900, Glyma.05G024800, Glyma.14G136900, Glyma.14G090000, Glyma.06G077700, Glyma.06G049400, Glyma.03G086600, Glyma.03G213400, Glyma.19G012700, Glyma.19G210200
4. UDP-α-D-galactose + an XXXG xylogulcan => an XXLG xylogulcan + UDP
   enzyme: xyloglucan galactosyltransferase, encoded by Glyma.17G025900, Glyma.20G152000, Glyma.20G004900, Glyma.10G040700, Glyma.08G259400, Glyma.01G219300, Glyma.11G254500, Glyma.11G024200, Glyma.13G127300, Glyma.03G167650, Glyma.19G168800, Glyma.18G283600, Glyma.18G002600, Glyma.18G283700
5. UDP-α-D-galactose + an XXLG xylogulcan => an XLLG xylogulcan + UDP
   no enzyme is linked to this step in the database
6. GDP-β-L-fucose + an XLLG xylogulcan => an XLFG xylogulcan + GDP + H+ (EC 2.4.1)
   enzyme: α-1,2-fucosyltransferase, encoded by Glyma.04G166600, Glyma.17G101602, Glyma.08G219500, Glyma.07G022400, Glyma.07G022300, Glyma.13G370500, Glyma.05G025400, Glyma.06G195900

Genes (45): Glyma.16G087600, Glyma.04G076500, Glyma.04G048100, Glyma.17G196700, Glyma.17G102400, Glyma.08G222800, Glyma.01G195000, Glyma.15G148000, Glyma.07G003800, Glyma.11G046800, Glyma.09G044800, Glyma.13G070300, Glyma.05G086400, Glyma.05G106900, Glyma.05G024800, Glyma.14G136900, Glyma.14G090000, Glyma.06G077700, Glyma.06G049400, Glyma.03G086600, Glyma.03G213400, Glyma.19G012700, Glyma.19G210200, Glyma.17G025900, Glyma.20G152000, Glyma.20G004900, Glyma.10G040700, Glyma.08G259400, Glyma.01G219300, Glyma.11G254500, Glyma.11G024200, Glyma.13G127300, Glyma.03G167650, Glyma.19G168800, Glyma.18G283600, Glyma.18G002600, Glyma.18G283700, Glyma.04G166600, Glyma.17G101602, Glyma.08G219500, Glyma.07G022400, Glyma.07G022300, Glyma.13G370500, Glyma.05G025400, Glyma.06G195900

Pathway name: xyloglucan biosynthesis

Identifier: PWY-5936
Pathway class: Polysaccharide Biosynthesis
Evidence in the reference record: experimental
References: PMID 17011813, 12837954, 12032363

Summary (from the reference record of this pathway):
General Background Xyloglucan is the major component of the hemicellulose in cell walls of dicotyledon type I and non-graminaceous monocotyledons plants. It also exists in some seeds of trees growing in the tropical zone. Xyloglucan interacts with cellulose microfibrils via hydrogen bonds to form a structural network that is assumed to play a key role in cell wall integrity. Cross-linking between the xyloglucan chains is a major factor in the stability of the resulting three-dimensional matrix. Xyloglucan has a backbone of β-1,4-linked glucose residues, most of which are substituted in C-6 by α-D-xylosyl residues [PMID 8252539]. Some of the xylosyl residues are further substituted by (1,2)-β-D-galactosyl residues, and some of the galactosyl residues are capped by (1,2)-α-L-fucose [PMID 12837954, 17011813]. A common terminology uses G for basic non-substituted glucosyl units within a xylosylglycan, X for glucose residues substituted by α-D-xylose, L for glucose residues substituted by α-D-xylose and β-D-galactose, and F for glucose residues substituted by α-D-xylose, β-D-galactose and α-L-fucose. Fucosyl residues are typically absent from seed xyloglucans but present on the xyloglucans in the vegatative portions of the same plant. Most xylosylglucans consist of repeating heptasaccharide XXXG units. The average molecular weight of xyloglucan is more than 50 000. About This Pathway The biosynthesis of xyloglucan is still not well understood. It is well established that xyloglucan is assembled within Golgi stacks and transported in Golgi-derived vesicles to the cell wall. The glucan synthase that is involved in xyloglucan synthesis is likely encoded by AT3G28180 gene, characterized from Nasturtium and Arabidopsis [PMID 17488821]. Three xyloglucan 6-xylosyltransferase enzymes that catalyze the transfer of xylose from UDP-α-D-xylose onto β(1,4)-linked glucan chains have been reported from Arabidopsis thaliana [PMID 12032363, 16982611, 18557833]. Two of the enzymes (AT3G62720 and AT4G02500) were shown to preferentially add one xylose to unsubstituted glucans at the second position from the non-reducing end. When using cellohexaose (GGGGGG), the preferred substrate, the enzymes produced mostly GGXGGG, with GGXXGG also formed after long incubations with a high substrate ratio [PMID 16982611]. While the activity of the third enzyme, AT1G74380, has not been well characterized, it has been shown that a mutant lacking it shows a reduced xyloglucan content [PMID 18557833]. A xyloglucan galactosyltransferase (AT2G20370) that attaches an α-L-D-galactose residue specifically to the third xylose residue within the XXXG core structure has been reported from Arabidopsis [PMID 12837954]. Other galactosyltransferases may be necessary for galactosylation of other opsitions [PMID 15020758]. Finally, the Arabidopsis xyloglucan α-1,2-fucosyltransferase (AT2G03220) that attaches an α-L-fucose residue to the third xylose residue within the XXXG core structure has been identified and characterized [PMID 11854459].
